Tyrosine--tRNA ligase, cytoplasmic (Yars, UniProt Q4KM49)

Organism: Rattus norvegicus
EC: 6.1.1.1
Copies in the complex: 2

Function
Catalyzes the attachment of tyrosine to tRNA(Tyr) in a two-step reaction: tyrosine is first activated by ATP to form Tyr-AMP and then transferred to the acceptor end of tRNA(Tyr).

Reactions catalysed
Adenosine triphosphate + L-Tyrosine + tRNA(Tyr) => Adenosine monophosphate + Pyrophosphate + L-Tyrosyl-tRNA(Tyr)